Nucleotide excision repair - Psychroflexus sp. ALD_RP9
KEGG pathway psyd03420
Organism: Psychroflexus sp. ALD_RP9 (Prokaryotes > Bacteria > Bacteroidota > Psychroflexus)
Projected from a reference pathway through KEGG orthologs, so not all of it need apply to this organism.
Only part of this genome's gene assignments is listed here.
Class: Genetic Information Processing > Replication and repair

Genes:
  ligA (IMZ30_01600): NAD-dependent DNA ligase LigA [K01972; EC 6.5.1.2]
  polA (IMZ30_03830): DNA polymerase I [K02335; EC 2.7.7.7]
  IMZ30_00560: UvrD-helicase domain-containing protein [K03657; EC 5.6.2.4]
  uvrA (IMZ30_00645): excinuclease ABC subunit A [K03701]
  uvrA (IMZ30_11215): excinuclease ABC subunit A [K03701]
  uvrB (IMZ30_11100): excinuclease ABC subunit B [K03702]
  uvrC (IMZ30_04290): excinuclease ABC subunit C [K03703]
  mfd (IMZ30_06585): transcription-repair coupling factor [K03723; EC 5.6.2.4]
